One subsystem of EMBL GEMs Alicyclobacillus contaminans DSM 17975, a genome-scale metabolic model of Alicyclobacillus contaminans DSM 17975: 21 reactions and 21 genes.
The model file names no subsystems; reactions are grouped by the subsystem or pathway that their identifiers have in BiGG, VMH, KEGG or MetaCyc, so a group may be only a fragment of its pathway.

1. Adenylosuccinate synthase, EC 6.3.4.4
   L-Aspartate + GTP + IMP → N6-(1,2-Dicarboxyethyl)-AMP + GDP + 2 H+ + Phosphate  (cytosol)
   Genes: WP_026974982.1

2. Adenylsuccinate lyase, EC 4.3.2.2
   N6-(1,2-Dicarboxyethyl)-AMP ⇌ AMP + Fumarate  (cytosol)
   Genes: WP_026974525.1

3. Adenylosuccinate lyase, EC 4.3.2.2
   (S)-2-[5-Amino-1-(5-phospho-D-ribosyl)imidazole-4-carboxamido]succinate ⇌ 5-Amino-1-(5-Phospho-D-ribosyl)imidazole-4-carboxamide + Fumarate  (cytosol)
   Genes: WP_026974525.1

4. Phosphoribosylaminoimidazolecarboxamide formyltransferase, EC 2.1.2.3
   10-Formyltetrahydrofolate + 5-Amino-1-(5-Phospho-D-ribosyl)imidazole-4-carboxamide ⇌ 5-Formamido-1-(5-phospho-D-ribosyl)imidazole-4-carboxamide + 5,6,7,8-Tetrahydrofolate  (cytosol)
   Genes: WP_035486075.1

5. IMP cyclohydrolase, EC 3.5.4.10
   H2O + IMP ⇌ 5-Formamido-1-(5-phospho-D-ribosyl)imidazole-4-carboxamide  (cytosol)
   Genes: WP_035486075.1

6. Phosphoribosylglycinamide formyltransferase, EC 2.1.2.2
   10-Formyltetrahydrofolate + N1-(5-Phospho-D-ribosyl)glycinamide ⇌ N2-Formyl-N1-(5-phospho-D-ribosyl)glycinamide + H+ + 5,6,7,8-Tetrahydrofolate  (cytosol)
   Genes: WP_084171337.1

7. Aspartate carbamoyltransferase, EC 2.1.3.2
   L-Aspartate + Carbamoyl phosphate → N-Carbamoyl-L-aspartate + H+ + Phosphate  (cytosol)
   Genes: WP_051322099.1

8. Dihydroorotase, EC 3.5.2.3
   (S)-Dihydroorotate + H2O ⇌ N-Carbamoyl-L-aspartate + H+  (cytosol)
   Genes: WP_026974165.1 or WP_026974804.1 or WP_051322099.1

9. CTP synthase (glutamine), EC 6.3.4.2
   ATP + L-Glutamine + H2O + UTP → ADP + CTP + L-Glutamate + 2 H+ + Phosphate  (cytosol)
   Genes: WP_026974293.1

10. Dihydoorotic acid dehydrogenase (quinone8)
   (S)-Dihydroorotate + Ubiquinone-8 → Orotate + Ubiquinol-8  (cytosol)
   Genes: WP_026975526.1

11. Orotate phosphoribosyltransferase, EC 2.4.2.10
   Orotidine 5'-phosphate + Diphosphate ⇌ Orotate + 5-Phospho-alpha-D-ribose 1-diphosphate  (cytosol)
   Genes: WP_051322093.1

12. Glutamine phosphoribosyldiphosphate amidotransferase, EC 2.4.2.14
   L-Glutamine + H2O + 5-Phospho-alpha-D-ribose 1-diphosphate → L-Glutamate + Diphosphate + 5-Phospho-beta-D-ribosylamine  (cytosol)
   Genes: WP_026974517.1

13. Phosphoribosylglycinamide synthase, EC 6.3.4.13
   ATP + Glycine + 5-Phospho-beta-D-ribosylamine ⇌ ADP + N1-(5-Phospho-D-ribosyl)glycinamide + H+ + Phosphate  (cytosol)
   Genes: WP_084171313.1

14. Dihydroorotic acid (menaquinone-8)
   (S)-Dihydroorotate + Menaquinone 8 → Menaquinol 8 + Orotate  (cytosol)
   Genes: WP_026975526.1

15. Dihydoorotic acid dehydrogenase  irreversible, EC 1.3.99.11
   (S)-Dihydroorotate + O2 → Hydrogen peroxide + Orotate  (cytosol)
   Genes: WP_026975526.1

16. IMP dehydrogenase, EC 1.1.1.205
   H2O + IMP + NAD+ → H+ + NADH + Xanthosine 5'-phosphate  (cytosol)
   Genes: WP_026974940.1 or WP_026975005.1 or WP_026975890.1

17. GMP synthase, EC 6.3.5.2
   ATP + L-Glutamine + H2O + Xanthosine 5'-phosphate → AMP + L-Glutamate + GMP + 2 H+ + Diphosphate  (cytosol)
   Genes: WP_026974060.1 or WP_026974530.1

18. Guanylate kinase  GMPdATP, EC 2.7.4.8
   DATP + GMP ⇌ DADP + GDP  (cytosol)
   Genes: WP_026974793.1

19. Orotidine-5'-phosphate decarboxylase, EC 4.1.1.23
   H+ + Orotidine 5'-phosphate → CO2 + UMP  (cytosol)
   Genes: WP_051322094.1

20. Phosphoribosylaminoimidazole synthase, EC 6.3.3.1
   ATP + 2-(Formamido)-N1-(5-phospho-D-ribosyl)acetamidine → ADP + 5-amino-1-(5-phospho-D-ribosyl)imidazole + 2 H+ + Phosphate  (cytosol)
   Genes: WP_026974516.1

21. Phosphoribosylaminoimidazolesuccinocarboxamide synthase, EC 6.3.2.6
   5-amino-1-(5-phospho-D-ribosyl)imidazole-4-carboxylate + L-Aspartate + ATP → (S)-2-[5-Amino-1-(5-phospho-D-ribosyl)imidazole-4-carboxamido]succinate + ADP + H+ + Phosphate  (cytosol)
   Genes: WP_026974521.1

Genes: WP_026974525.1, WP_026974982.1, WP_035486075.1, WP_051322099.1, WP_026974293.1, WP_026975526.1, WP_026974165.1, WP_026974804.1, WP_084171337.1, WP_026974793.1, WP_026974517.1, WP_026974060.1, WP_026974530.1, WP_026974940.1, WP_026975005.1, WP_026975890.1, WP_051322094.1, WP_051322093.1, WP_084171313.1, WP_026974516.1, WP_026974521.1

Subsystem: Purine and Pyrimidine Biosynthesis